Lipopolysaccharide biosynthesis in Acetobacter pasteurianus

Class: Bacterial outer membrane biogenesis. Proteins placed by automatic annotation (unreviewed entries).

Member: 3-deoxy-8-phosphooctulonate synthase (EC 2.5.1.55). Genes: kdsA (APE01nite_04210, A0A4Y3TSA2)
  D-arabinose 5-phosphate + phosphoenolpyruvate + H2O = 3-deoxy-alpha-D-manno-2-octulosonate-8-phosphate + phosphate [RHEA:14053]
